ecModel_batch_improved (Yeast-Species-GEMs, ec_Kluyveromyces_lactis_GEM): Endocytosis
Organism: Kluyveromyces lactis
24 reactions and 2 genes.

1. PI 4-P 5-kinase (1-16:0, 2-16:1), nucleus (r_2860), EC 2.7.1.68
   ATP + 1-phosphatidyl-1D-myo-inositol 4-phosphate (1-16:0, 2-16:1) → ADP + H+ + 1-phosphatidyl-1D-myo-inositol 4,5-bisphosphate (1-16:0, 2-16:1)  (nucleus)
   Genes: Q6CY01_KLULA

2. PI 4-P 5-kinase (1-16:1, 2-16:1), nucleus (r_2861), EC 2.7.1.68
   ATP + 1-phosphatidyl-1D-myo-inositol 4-phosphate (1-16:1, 2-16:1) → ADP + H+ + 1-phosphatidyl-1D-myo-inositol 4,5-bisphosphate (1-16:1, 2-16:1)  (nucleus)
   Genes: Q6CY01_KLULA

3. PI 4-P 5-kinase (1-18:0, 2-16:1), nucleus (r_2862), EC 2.7.1.68
   ATP + 1-phosphatidyl-1D-myo-inositol 4-phosphate (1-18:0, 2-16:1) → ADP + H+ + 1-phosphatidyl-1D-myo-inositol 4,5-bisphosphate (1-18:0, 2-16:1)  (nucleus)
   Genes: Q6CY01_KLULA

4. PI 4-P 5-kinase (1-18:1, 2-16:1), nucleus (r_2863), EC 2.7.1.68
   ATP + 1-phosphatidyl-1D-myo-inositol 4-phosphate (1-18:1, 2-16:1) → ADP + H+ + 1-phosphatidyl-1D-myo-inositol 4,5-bisphosphate (1-18:1, 2-16:1)  (nucleus)
   Genes: Q6CY01_KLULA

5. PI 4-P 5-kinase (1-16:0, 2-18:1), nucleus (r_2864), EC 2.7.1.68
   ATP + 1-phosphatidyl-1D-myo-inositol 4-phosphate (1-16:0, 2-18:1) → ADP + H+ + 1-phosphatidyl-1D-myo-inositol 4,5-bisphosphate (1-16:0, 2-18:1)  (nucleus)
   Genes: Q6CY01_KLULA

6. PI 4-P 5-kinase (1-16:1, 2-18:1), nucleus (r_2865), EC 2.7.1.68
   ATP + 1-phosphatidyl-1D-myo-inositol 4-phosphate (1-16:1, 2-18:1) → ADP + H+ + 1-phosphatidyl-1D-myo-inositol 4,5-bisphosphate (1-16:1, 2-18:1)  (nucleus)
   Genes: Q6CY01_KLULA

7. PI 4-P 5-kinase (1-18:0, 2-18:1), nucleus (r_2866), EC 2.7.1.68
   ATP + 1-phosphatidyl-1D-myo-inositol 4-phosphate (1-18:0, 2-18:1) → ADP + H+ + 1-phosphatidyl-1D-myo-inositol 4,5-bisphosphate (1-18:0, 2-18:1)  (nucleus)
   Genes: Q6CY01_KLULA

8. PI 4-P 5-kinase (1-18:1, 2-18:1), nucleus (r_2867), EC 2.7.1.68
   ATP + 1-phosphatidyl-1D-myo-inositol 4-phosphate (1-18:1, 2-18:1) → ADP + H+ + 1-phosphatidyl-1D-myo-inositol 4,5-bisphosphate (1-18:1, 2-18:1)  (nucleus)
   Genes: Q6CY01_KLULA

9. PI 4-P 5-kinase (1-16:0, 2-16:1), cell envelope (r_2868), EC 2.7.1.68
   ATP + 1-phosphatidyl-1D-myo-inositol 4-phosphate (1-16:0, 2-16:1) → H+ + ADP + 1-phosphatidyl-1D-myo-inositol 4,5-bisphosphate (1-16:0, 2-16:1)  (cell envelope)
   Genes: Q6CY01_KLULA

10. PI 4-P 5-kinase (1-16:1, 2-16:1), cell envelope (r_2869), EC 2.7.1.68
   ATP + 1-phosphatidyl-1D-myo-inositol 4-phosphate (1-16:1, 2-16:1) → H+ + ADP + 1-phosphatidyl-1D-myo-inositol 4,5-bisphosphate (1-16:1, 2-16:1)  (cell envelope)
   Genes: Q6CY01_KLULA

11. PI 4-P 5-kinase (1-18:0, 2-16:1), cell envelope (r_2870), EC 2.7.1.68
   ATP + 1-phosphatidyl-1D-myo-inositol 4-phosphate (1-18:0, 2-16:1) → H+ + ADP + 1-phosphatidyl-1D-myo-inositol 4,5-bisphosphate (1-18:0, 2-16:1)  (cell envelope)
   Genes: Q6CY01_KLULA

12. PI 4-P 5-kinase (1-18:1, 2-16:1), cell envelope (r_2871), EC 2.7.1.68
   ATP + 1-phosphatidyl-1D-myo-inositol 4-phosphate (1-18:1, 2-16:1) → H+ + ADP + 1-phosphatidyl-1D-myo-inositol 4,5-bisphosphate (1-18:1, 2-16:1)  (cell envelope)
   Genes: Q6CY01_KLULA

13. PI 4-P 5-kinase (1-16:0, 2-18:1), cell envelope (r_2872), EC 2.7.1.68
   ATP + 1-phosphatidyl-1D-myo-inositol 4-phosphate (1-16:0, 2-18:1) → H+ + ADP + 1-phosphatidyl-1D-myo-inositol 4,5-bisphosphate (1-16:0, 2-18:1)  (cell envelope)
   Genes: Q6CY01_KLULA

14. PI 4-P 5-kinase (1-16:1, 2-18:1), cell envelope (r_2873), EC 2.7.1.68
   ATP + 1-phosphatidyl-1D-myo-inositol 4-phosphate (1-16:1, 2-18:1) → H+ + ADP + 1-phosphatidyl-1D-myo-inositol 4,5-bisphosphate (1-16:1, 2-18:1)  (cell envelope)
   Genes: Q6CY01_KLULA

15. PI 4-P 5-kinase (1-18:0, 2-18:1), cell envelope (r_2874), EC 2.7.1.68
   ATP + 1-phosphatidyl-1D-myo-inositol 4-phosphate (1-18:0, 2-18:1) → H+ + ADP + 1-phosphatidyl-1D-myo-inositol 4,5-bisphosphate (1-18:0, 2-18:1)  (cell envelope)
   Genes: Q6CY01_KLULA

16. PI 4-P 5-kinase (1-18:1, 2-18:1), cell envelope (r_2875), EC 2.7.1.68
   ATP + 1-phosphatidyl-1D-myo-inositol 4-phosphate (1-18:1, 2-18:1) → H+ + ADP + 1-phosphatidyl-1D-myo-inositol 4,5-bisphosphate (1-18:1, 2-18:1)  (cell envelope)
   Genes: Q6CY01_KLULA

17. PC phospholipase D (1-16:0, 2-16:1), cell envelope (No1) (r_3104No1)
   phosphatidylcholine (1-16:0, 2-16:1) [cell envelope] + H2O [cell envelope] + 0.00029869 prot_Q6CJ54 [cytoplasm] → choline [cell envelope] + H+ [cell envelope] + phosphatidate (1-16:0, 2-16:1) [cell envelope]
   Genes: Q6CJ54_KLULA

18. PC phospholipase D (1-16:1, 2-16:1), cell envelope (No1) (r_3105No1)
   H2O [cell envelope] + phosphatidylcholine (1-16:1, 2-16:1) [cell envelope] + 0.00029869 prot_Q6CJ54 [cytoplasm] → choline [cell envelope] + H+ [cell envelope] + phosphatidate (1-16:1, 2-16:1) [cell envelope]
   Genes: Q6CJ54_KLULA

19. PC phospholipase D (1-18:0, 2-16:1), cell envelope (No1) (r_3106No1)
   H2O [cell envelope] + phosphatidylcholine (1-18:0, 2-16:1) [cell envelope] + 0.00029869 prot_Q6CJ54 [cytoplasm] → choline [cell envelope] + H+ [cell envelope] + phosphatidate (1-18:0, 2-16:1) [cell envelope]
   Genes: Q6CJ54_KLULA

20. PC phospholipase D (1-18:1, 2-16:1), cell envelope (No1) (r_3107No1)
   H2O [cell envelope] + phosphatidylcholine (1-18:1, 2-16:1) [cell envelope] + 0.00029869 prot_Q6CJ54 [cytoplasm] → choline [cell envelope] + H+ [cell envelope] + phosphatidate (1-18:1, 2-16:1) [cell envelope]
   Genes: Q6CJ54_KLULA

21. PC phospholipase D (1-16:0, 2-18:1), cell envelope (No1) (r_3108No1)
   H2O [cell envelope] + phosphatidylcholine (1-16:0, 2-18:1) [cell envelope] + 0.00029869 prot_Q6CJ54 [cytoplasm] → choline [cell envelope] + H+ [cell envelope] + phosphatidate (1-16:0, 2-18:1) [cell envelope]
   Genes: Q6CJ54_KLULA

22. PC phospholipase D (1-16:1, 2-18:1), cell envelope (No1) (r_3109No1)
   H2O [cell envelope] + phosphatidylcholine (1-16:1, 2-18:1) [cell envelope] + 0.00029869 prot_Q6CJ54 [cytoplasm] → choline [cell envelope] + H+ [cell envelope] + phosphatidate (1-16:1, 2-18:1) [cell envelope]
   Genes: Q6CJ54_KLULA

23. PC phospholipase D (1-18:0, 2-18:1), cell envelope (No1) (r_3110No1)
   H2O [cell envelope] + phosphatidylcholine (1-18:0, 2-18:1) [cell envelope] + 0.00029869 prot_Q6CJ54 [cytoplasm] → choline [cell envelope] + H+ [cell envelope] + phosphatidate (1-18:0, 2-18:1) [cell envelope]
   Genes: Q6CJ54_KLULA

24. PC phospholipase D (1-18:1, 2-18:1), cell envelope (No1) (r_3111No1)
   H2O [cell envelope] + phosphatidylcholine (1-18:1, 2-18:1) [cell envelope] + 0.00029869 prot_Q6CJ54 [cytoplasm] → choline [cell envelope] + H+ [cell envelope] + phosphatidate (1-18:1, 2-18:1) [cell envelope]
   Genes: Q6CJ54_KLULA

Genes: Q6CY01_KLULA, Q6CJ54_KLULA